# Glutathione metabolism - Vagococcus teuberi
KEGG pathway vte00480
Organism: Vagococcus teuberi (Prokaryotes > Bacteria > Bacilli > Vagococcus)
Projected from a reference pathway through KEGG orthologs, so not all of it need apply to this organism.
Class: Metabolism > Metabolism of other amino acids

Reactions
- L-Glutamate => gamma-L-Glutamyl-L-cysteine. ATP + L-Glutamate + L-Cysteine <=> ADP + Orthophosphate + gamma-L-Glutamyl-L-cysteine (R00894, EC 6.3.2.2). Catalysed by glutamate---cysteine ligase / glutathione synthase: BHY08_01035.
- gamma-L-Glutamyl-L-cysteine => Glutathione. ATP + gamma-L-Glutamyl-L-cysteine + Glycine <=> ADP + Orthophosphate + Glutathione (R00497, EC 6.3.2.3). Catalysed by glutamate---cysteine ligase / glutathione synthase: BHY08_01035.
- NADPH + Glutathione disulfide => NADP+ + Glutathione. 2 Glutathione + NADP+ <=> Glutathione disulfide + NADPH + H+ (R00115, EC 1.8.1.7). Catalysed by glutathione reductase (NADPH): BHY08_00595.
- Glutathione => Glutathione disulfide. Hydrogen peroxide + 2 Glutathione <=> Glutathione disulfide + 2 H2O (R00274, EC 1.11.1.9). Catalysed by glutathione peroxidase: BHY08_00015.
- NADP+ => NADPH. 6-Phospho-D-gluconate + NADP+ <=> D-Ribulose 5-phosphate + CO2 + NADPH + H+ (R01528, EC 1.1.1.44). Catalysed by 6-phosphogluconate dehydrogenase: BHY08_03675, BHY08_08360.
- NADP+ => NADPH. beta-D-Glucose 6-phosphate + NADP+ <=> D-Glucono-1,5-lactone 6-phosphate + NADPH + H+ (R02736, EC 1.1.1.363, 1.1.1.49). Catalysed by glucose-6-phosphate 1-dehydrogenase: BHY08_02905.
